N(7)-methylguanine-tRNA biosynthesis in Halpernia frigidisoli

Class: tRNA modification. Proteins placed by automatic annotation (unreviewed entries).

Member: tRNA (guanine(46)-N(7))-methyltransferase (EC 2.1.1.33). Genes: trmB (SAMN05443292_2438, A0A1I3HWW3)
  guanosine(46) in tRNA + S-adenosyl-L-methionine = N(7)-methylguanosine(46) in tRNA + S-adenosyl-L-homocysteine [RHEA:42708]
